A KEGG organism pathway
Organism: Hathewaya histolytica (Prokaryotes > Bacteria > Clostridia > Hathewaya)
Projected from a reference pathway through KEGG orthologs, so not all of it need apply to this organism.
Only part of this genome's gene assignments is listed here.

## Reactions
- Chloroacetaldehyde => Chloroacetic acid. Chloroacetaldehyde + NAD+ + H2O <=> Chloroacetic acid + NADH + H+ (R05286, EC 1.2.1.3). Catalysed by aldehyde dehydrogenase (NAD+): alkH (NCTC503_00479), aldA (NCTC503_02604).
- Chloroacetic acid => Glycolate. Chloroacetic acid + H2O <=> Glycolate + Hydrochloric acid (R05287, EC 3.8.1.2). Catalysed by 2-haloacid dehalogenase: yjjG (NCTC503_01814).
- trans-3-Chloroallyl aldehyde => trans-3-Chloroacrylic acid. trans-3-Chloroallyl aldehyde + H2O <=> trans-3-Chloroacrylic acid + 2 H+ (R05237, EC 1.2.1.3). Catalysed by aldehyde dehydrogenase (NAD+): alkH, aldA.
- cis-3-Chloroallyl aldehyde => cis-3-Chloroacrylic acid. cis-3-Chloroallyl aldehyde + H2O <=> cis-3-Chloroacrylic acid + 2 H+ (R05238, EC 1.2.1.3). Catalysed by aldehyde dehydrogenase (NAD+): alkH, aldA.

This pathway is Chloroalkane and chloroalkene degradation - Hathewaya histolytica.
KEGG pathway hhw00625
Class: Metabolism > Xenobiotics biodegradation and metabolism
